7,8-dihydroneopterin triphosphate biosynthesis in Chitinophaga dinghuensis

Class: Cofactor biosynthesis. Proteins placed by automatic annotation (unreviewed entries).

Sub-pathway: 7,8-dihydroneopterin triphosphate from GTP
Step 1 of 1: GTP cyclohydrolase I (EC 3.5.4.16). Genes: folE (CLV59_11145, A0A327VIL5)
  GTP + H2O = 7,8-dihydroneopterin 3'-triphosphate + formate + H(+) [RHEA:17473]
